# Valine, leucine and isoleucine degradation - Lactuca sativa (garden lettuce)
KEGG pathway lsv00280
Organism: Lactuca sativa (garden lettuce) (Eukaryotes > Plants > Eudicots > Daisy family)
Derived from the reference map by orthology, which does not show that the pathway is active here.
Class: Metabolism > Amino acid metabolism

Leucine degradation, leucine => acetoacetate + acetyl-CoA (module M00036, complete in this genome):
1) L-Leucine <=> 4-Methyl-2-oxopentanoate. L-Leucine + 2-Oxoglutarate <=> 4-Methyl-2-oxopentanoate + L-Glutamate (R01090, EC 2.6.1.42). Catalysed by branched-chain amino acid aminotransferase: 111894747, 111913043, 111911663.
2) 4-Methyl-2-oxopentanoate + Enzyme N6-(lipoyl)lysine => [Dihydrolipoyllysine-residue (2-methylpropanoyl)transferase] S-(3-methylbutanoyl)dihydrolipoyllysine. 4-Methyl-2-oxopentanoate + Thiamin diphosphate <=> 3-Methyl-1-hydroxybutyl-ThPP + CO2 (R07601, EC 1.2.4.4). Catalysed by 2-oxoisovalerate dehydrogenase E1 component subunit alpha: LOC111904148 (111904148), LOC111879297 (111879297); 2-oxoisovalerate dehydrogenase E1 component subunit beta: 111898616. Then: 3-Methyl-1-hydroxybutyl-ThPP + Enzyme N6-(lipoyl)lysine <=> [Dihydrolipoyllysine-residue (2-methylpropanoyl)transferase] S-(3-methylbutanoyl)dihydrolipoyllysine + Thiamin diphosphate (R07602, EC 1.2.4.4). Catalysed by 2-oxoisovalerate dehydrogenase E1 component subunit alpha: LOC111904148, LOC111879297; 2-oxoisovalerate dehydrogenase E1 component subunit beta: 111898616.
3) [Dihydrolipoyllysine-residue (2-methylpropanoyl)transferase] S-(3-methylbutanoyl)dihydrolipoyllysine => 3-Methylbutanoyl-CoA + Enzyme N6-(dihydrolipoyl)lysine. 3-Methylbutanoyl-CoA + Enzyme N6-(dihydrolipoyl)lysine <=> CoA + [Dihydrolipoyllysine-residue (2-methylpropanoyl)transferase] S-(3-methylbutanoyl)dihydrolipoyllysine (R04097, EC 2.3.1.168). Catalysed by 2-oxoisovalerate dehydrogenase E2 component (dihydrolipoyl transacylase): 111894399, BCE2 (111917252).
4) Enzyme N6-(dihydrolipoyl)lysine => Enzyme N6-(lipoyl)lysine. Enzyme N6-(dihydrolipoyl)lysine + NAD+ <=> Enzyme N6-(lipoyl)lysine + NADH + H+ (R07618, EC 1.8.1.4). Catalysed by dihydrolipoyl dehydrogenase: LOC111890754 (111890754), LOC111890875 (111890875), LOC111909218 (111909218), LOC111882212 (111882212).
5) From the product of step 3: 3-Methylbutanoyl-CoA => 3-Methylcrotonyl-CoA. 3-Methylbutanoyl-CoA + FAD <=> 3-Methylcrotonyl-CoA + FADH2 (R04095, EC 1.3.8.4, 1.3.8.7). Catalysed by acyl-CoA dehydrogenase: IBR3 (111917264); isovaleryl-CoA dehydrogenase: 111899862, 111899864, 111899865, 111899866.
6) 3-Methylcrotonyl-CoA => 3-Methylglutaconyl-CoA. ATP + 3-Methylcrotonyl-CoA + HCO3- <=> ADP + Orthophosphate + 3-Methylglutaconyl-CoA (R04138, EC 6.4.1.4). Catalysed by 3-methylcrotonyl-CoA carboxylase alpha subunit: MCCA (111899091); 3-methylcrotonyl-CoA carboxylase beta subunit: MCCB (111895674).
7) 3-Methylglutaconyl-CoA <=> (S)-3-Hydroxy-3-methylglutaryl-CoA. (S)-3-Hydroxy-3-methylglutaryl-CoA <=> 3-Methylglutaconyl-CoA + H2O (R02085, EC 4.2.1.18). Catalysed by methylglutaconyl-CoA hydratase: LOC111905117 (111905117).
8) (S)-3-Hydroxy-3-methylglutaryl-CoA => Acetoacetate. (S)-3-Hydroxy-3-methylglutaryl-CoA <=> Acetyl-CoA + Acetoacetate (R01360, EC 4.1.3.4). Catalysed by hydroxymethylglutaryl-CoA lyase: 111891707, 111883511, 111886336.

Further reactions:
* 3-Methyl-2-oxobutanoic acid + Thiamin diphosphate => 2-Methyl-1-hydroxypropyl-ThPP. 3-Methyl-2-oxobutanoic acid + Thiamin diphosphate <=> 2-Methyl-1-hydroxypropyl-ThPP + CO2 (R07599, EC 1.2.4.4). Catalysed by 2-oxoisovalerate dehydrogenase E1 component subunit alpha: LOC111904148, LOC111879297; 2-oxoisovalerate dehydrogenase E1 component subunit beta: 111898616.
* 2-Methyl-1-hydroxypropyl-ThPP + Enzyme N6-(lipoyl)lysine <=> [Dihydrolipoyllysine-residue (2-methylpropanoyl)transferase] S-(2-methylpropanoyl)dihydrolipoyllysine + Thiamin diphosphate (R07600, EC 1.2.4.4). Catalysed by 2-oxoisovalerate dehydrogenase E1 component subunit alpha: LOC111904148, LOC111879297; 2-oxoisovalerate dehydrogenase E1 component subunit beta: 111898616.
* (S)-3-Methyl-2-oxopentanoic acid + Thiamin diphosphate => 2-Methyl-1-hydroxybutyl-ThPP. (S)-3-Methyl-2-oxopentanoic acid + Thiamin diphosphate <=> 2-Methyl-1-hydroxybutyl-ThPP + CO2 (R07603, EC 1.2.4.4). Catalysed by 2-oxoisovalerate dehydrogenase E1 component subunit alpha: LOC111904148, LOC111879297; 2-oxoisovalerate dehydrogenase E1 component subunit beta: 111898616.
* Enzyme N6-(lipoyl)lysine + 2-Methyl-1-hydroxybutyl-ThPP => [Dihydrolipoyllysine-residue (2-methylpropanoyl)transferase] S-(2-methylbutanoyl)dihydrolipoyllysine + Thiamin diphosphate. 2-Methyl-1-hydroxybutyl-ThPP + Enzyme N6-(lipoyl)lysine <=> [Dihydrolipoyllysine-residue (2-methylpropanoyl)transferase] S-(2-methylbutanoyl)dihydrolipoyllysine + Thiamin diphosphate (R07604, EC 1.2.4.4). Catalysed by 2-oxoisovalerate dehydrogenase E1 component subunit alpha: LOC111904148, LOC111879297; 2-oxoisovalerate dehydrogenase E1 component subunit beta: 111898616.
* [Dihydrolipoyllysine-residue (2-methylpropanoyl)transferase] S-(2-methylbutanoyl)dihydrolipoyllysine => (S)-2-Methylbutanoyl-CoA + Enzyme N6-(dihydrolipoyl)lysine. (S)-2-Methylbutanoyl-CoA + Enzyme N6-(dihydrolipoyl)lysine <=> CoA + [Dihydrolipoyllysine-residue (2-methylpropanoyl)transferase] S-(2-methylbutanoyl)dihydrolipoyllysine (R03174, EC 2.3.1.168). Catalysed by 2-oxoisovalerate dehydrogenase E2 component (dihydrolipoyl transacylase): 111894399, BCE2.
* (S)-2-Methylbutanoyl-CoA => 2-Methylbut-2-enoyl-CoA. (S)-2-Methylbutanoyl-CoA + Acceptor <=> 2-Methylbut-2-enoyl-CoA + Reduced acceptor (R03172, EC 1.3.8.7). Catalysed by acyl-CoA dehydrogenase: IBR3.
* 2-Methylbut-2-enoyl-CoA => (2S,3S)-3-Hydroxy-2-methylbutanoyl-CoA. (2S,3S)-3-Hydroxy-2-methylbutanoyl-CoA <=> 2-Methylbut-2-enoyl-CoA + H2O (R04204, EC 4.2.1.17). Catalysed by enoyl-CoA hydratase: ECHIA (111911934).
* 2-Methylacetoacetyl-CoA => Propanoyl-CoA + Acetyl-CoA. Propanoyl-CoA + Acetyl-CoA <=> CoA + 2-Methylacetoacetyl-CoA (R00927, EC 2.3.1.16). Catalysed by acetyl-CoA acyltransferase 1: 111901559, PKT3 (111884330).
* Acetyl-CoA <=> Acetoacetyl-CoA. 2 Acetyl-CoA <=> CoA + Acetoacetyl-CoA (R00238, EC 2.3.1.16, 2.3.1.9). Catalysed by acetyl-CoA C-acetyltransferase: 111918670, AACT1 (111912655), 111900486; acetyl-CoA acyltransferase 1: 111901559, PKT3.
* Acetyl-CoA + Acetoacetyl-CoA => (S)-3-Hydroxy-3-methylglutaryl-CoA. (S)-3-Hydroxy-3-methylglutaryl-CoA + CoA <=> Acetyl-CoA + H2O + Acetoacetyl-CoA (R01978, EC 2.3.3.10). Catalysed by hydroxymethylglutaryl-CoA synthase: 111920780, HMGS (111900425).
* [Dihydrolipoyllysine-residue (2-methylpropanoyl)transferase] S-(2-methylpropanoyl)dihydrolipoyllysine => 2-Methylpropanoyl-CoA + Enzyme N6-(dihydrolipoyl)lysine. 2-Methylpropanoyl-CoA + Enzyme N6-(dihydrolipoyl)lysine <=> CoA + [Dihydrolipoyllysine-residue (2-methylpropanoyl)transferase] S-(2-methylpropanoyl)dihydrolipoyllysine (R02662, EC 2.3.1.168). Catalysed by 2-oxoisovalerate dehydrogenase E2 component (dihydrolipoyl transacylase): 111894399, BCE2.
* 2-Methylpropanoyl-CoA => 2-Methylprop-2-enoyl-CoA. 2-Methylpropanoyl-CoA + Acceptor <=> 2-Methylprop-2-enoyl-CoA + Reduced acceptor (R02661, EC 1.3.8.7). Catalysed by acyl-CoA dehydrogenase: IBR3.
* 2-Methylprop-2-enoyl-CoA => (S)-3-Hydroxyisobutyryl-CoA. 2-Methylprop-2-enoyl-CoA + H2O <=> (S)-3-Hydroxyisobutyryl-CoA (R04224, EC 4.2.1.17). Catalysed by enoyl-CoA hydratase: ECHIA.
* (S)-3-Hydroxyisobutyryl-CoA => (S)-3-Hydroxyisobutyrate. (S)-3-Hydroxyisobutyryl-CoA + H2O <=> CoA + (S)-3-Hydroxyisobutyrate (R05064, EC 3.1.2.4). Catalysed by 3-hydroxyisobutyryl-CoA hydrolase: LOC111897950 (111897950), LOC111895539 (111895539), LOC111899234 (111899234), LOC111889996 (111889996), LOC111912524 (111912524), LOC111905998 (111905998), LOC111913834 (111913834), LOC111913846 (111913846), LOC111913847 (111913847), LOC111914013 (111914013).
* (S)-3-Hydroxyisobutyrate <=> (S)-Methylmalonate semialdehyde. (S)-3-Hydroxyisobutyrate + NAD+ <=> (S)-Methylmalonate semialdehyde + NADH + H+ (R05066, EC 1.1.1.31). Catalysed by 3-hydroxyisobutyrate dehydrogenase: LOC111877982 (111877982), LOC111888041 (111888041); 3-hydroxyisobutyrate/3-hydroxypropionate dehydrogenase: 111878357.
* (S)-Methylmalonate semialdehyde => Methylmalonate. (S)-Methylmalonate semialdehyde + NAD+ + H2O <=> Methylmalonate + NADH + H+ (R03869, EC 1.2.1.3). Catalysed by aldehyde dehydrogenase (NAD+): 111899853, 111891660, 111899175, ALDH3H1 (111901932), 111877488, 111877489, 111876444; aldehyde dehydrogenase family 7 member A1: ALDH7B4 (111910340).
* Methylmalonate => (R)-Methylmalonyl-CoA. Methylmalonate + CoA + ATP <=> (R)-Methylmalonyl-CoA + AMP + Diphosphate (R03383, EC 6.2.1.-). Catalysed by malonyl-CoA/methylmalonyl-CoA synthetase: AAE13 (111900808).
* 3-Methylcrotonyl-CoA <=> 3-Hydroxyisovaleryl-CoA. 3-Hydroxyisovaleryl-CoA <=> 3-Methylcrotonyl-CoA + H2O (R04137, EC 4.2.1.17). Catalysed by enoyl-CoA hydratase: ECHIA.
* L-Valine <=> 3-Methyl-2-oxobutanoic acid. L-Valine + 2-Oxoglutarate <=> 3-Methyl-2-oxobutanoic acid + L-Glutamate (R01214, EC 2.6.1.42). Catalysed by branched-chain amino acid aminotransferase: 111894747, 111913043, 111911663.
* (R)-3-Amino-2-methylpropanoate <=> 2-Methyl-3-oxopropanoate. (R)-3-Amino-2-methylpropanoate + Pyruvate <=> 2-Methyl-3-oxopropanoate + L-Alanine (R02050, EC 2.6.1.40). Catalysed by alanine-glyoxylate transaminase / (R)-3-amino-2-methylpropionate-pyruvate transaminase: LOC111896211 (111896211), LOC111920617 (111920617), LOC111918915 (111918915).
* 2-Methyl-3-oxopropanoate => Propanoyl-CoA. 2-Methyl-3-oxopropanoate + CoA + NAD+ <=> Propanoyl-CoA + CO2 + NADH + H+ (R00922, EC 1.2.1.27). Catalysed by malonate-semialdehyde dehydrogenase (acetylating) / methylmalonate-semialdehyde dehydrogenase: 111913277, ALDH6B2 (111911479).
* L-Isoleucine <=> (S)-3-Methyl-2-oxopentanoic acid. L-Isoleucine + 2-Oxoglutarate <=> (S)-3-Methyl-2-oxopentanoic acid + L-Glutamate (R02199, EC 2.6.1.42). Catalysed by branched-chain amino acid aminotransferase: 111894747, 111913043, 111911663.

Modules complete in this genome:
* Leucine degradation, leucine => acetoacetate + acetyl-CoA (M00036)
